Phaseic acid biosynthesis

Organism: Arachis hypogaea
Source: Plant Reactome R-AHY-1119609; GO: phaseic acid biosynthetic process (GO:0010379)

Inferred computationally, by protein orthology, from the curated rice pathway; names of forms and residue numbers follow that pathway's proteins.

Part of: Secondary metabolism

Steps:

(1) (+)-abscisic acid 8'-hydroxylase
Reaction: ABA + NADPH + H+ + O2 -> 8'-hydroxyabscisate + NADP+ + H2O
Compartment: cytosol
Catalysed by: Homologues of cytochrome P450 (LOC_OS02G47470.1), (+)-abscisic acid 8'-hydroxylase activity (EC 1.14.14.137)
Where:
  ABA = (+)-abscisate
  Homologues of cytochrome P450 (LOC_OS02G47470.1) = any of LOC112783178, arahy.Tifrunner.gnm2.ann2.Ah05g029000, arahy.Tifrunner.gnm2.ann2.Ah01g112000, arahy.Tifrunner.gnm2.ann2.Ah15g029000

Members (4): LOC112783178, arahy.Tifrunner.gnm2.ann2.Ah01g112000, arahy.Tifrunner.gnm2.ann2.Ah05g029000, arahy.Tifrunner.gnm2.ann2.Ah15g029000